Ribosome biogenesis in eukaryotes - Shewanella putrefaciens CN-32
KEGG pathway spc03008
Organism: Shewanella putrefaciens CN-32 (Prokaryotes > Bacteria > other Gammaproteobacteria > Shewanella)
Derived from the reference map by orthology, which does not show that the pathway is active here.
Class: Genetic Information Processing > Translation

Ribosomes are the cellular factories responsible for making proteins. In eukaryotes, ribosome biogenesis involves the production and correct assembly of four rRNAs and about 80 ribosomal proteins. It requires hundreds of factors not present in the mature particle. In the absence of these proteins, ribosome biogenesis is stalled and cell growth is terminated even under optimal growth conditions. The primary pre-rRNA transcript is assembled into the 90S pre-ribosome, which contains both 40S and 60S assembly factors. Within this complex, the pre-rRNA is cleaved. pre-60S ribosomes are subjected to several sequential processing steps in the nucleoplasm involving numerous assembly intermediates before it is exported to the cytoplasm and matured into the 60S ribosomal subunit. The pre-40S ribosome is matured to the small ribosomal subunit in the cytoplasm by cleavage.

## Genes
Sputcn32_1159: RNAse III [K03685; EC 3.1.26.3]
Sputcn32_3287: Exonuclease, RNase T and DNA polymerase III [K13288; EC 3.1.-.-]
Sputcn32_0706: protein of unknown function RIO1 [K07178; EC 2.7.11.1]
